One subsystem of Gemmobacter-aquarius (paromita98/RECONSTRUCTION-OF-GENOME-SCALE-METABOLIC-MODEL), a genome-scale metabolic model of Paragemmobacter aquarius: 6 reactions and 7 genes.

1. D-galacturonate:NAD+ 1-oxidoreductase, EC 1.1.1.203, 1.2.1.35
   H2O + NAD + D-Galacturonate ⇌ 2 H+ + NADH + D-Mucic acid  (cytosol)

2. D-galacturonate:NAD+ 1-oxidoreductase, EC 1.1.1.203, 1.2.1.35
   H2O + NAD + galacturonate ⇌ 2 H+ + NADH + D-Mucic acid  (cytosol)

3. 5-Dehydro-4-deoxy-D-glucarate hydro-lyase (decarboxylating), EC 4.2.1.41
   H+ + 5-Dehydro-4-deoxy-D-glucarate → H2O + CO2 + 2,5-Dioxopentanoate  (cytosol)

4. 2,5-dioxopentanoate:NADP+ 5-oxidoreductase, EC 1.2.1.3, 1.1.1.70
   H2O + NADP + 2,5-Dioxopentanoate ⇌ 2 H+ + 2-Oxoglutarate + NADPH  (cytosol)
   Genes: NZ_CP028918_1_1433937_1432510 or NZ_CP028918_1_2025746_2024340 or NZ_CP028918_1_2453736_2452306 or NZ_CP028918_1_3376323_3377738 or NZ_CP028918_1_498098_499525 or NZ_CP028918_1_542245_540866 or NZ_CP028918_1_722600_724018

5. D-glucuronate:NAD+ 1-oxidoreductase, EC 1.1.1.203, 1.2.1.35
   H2O + NAD + Glucuronate ⇌ 2 H+ + NADH + Glucarate  (cytosol)

6. D-glucuronate:NAD+ 1-oxidoreductase, EC 1.1.1.203, 1.2.1.35
   H2O + NAD + beta-D-Glucuronic acid ⇌ 2 H+ + NADH + Glucarate  (cytosol)

Subsystem: D-galacturonate degradation II